MapMan bin: RNA processing > pre-mRNA splicing > spliceosome assembly and disassembly > assembly factor (GEMIN2)
Species: Miscanthus sinensis
Database: MapMan bin assignment (PLAZA 5.0)
Identifier: 16.2.7.2
Parent bin: RNA processing > pre-mRNA splicing > spliceosome assembly and disassembly

Genes assigned to this bin (3):
- Misin07G420200
- Misin08G215700
- Misin11G257400
